Organism: Vibrio thalassae. Proteins placed by automatic annotation (unreviewed entries).

Sub-pathway: 5-phospho-alpha-D-ribose 1-diphosphate from D-ribose 5-phosphate (route I)
Step 1 of 1: ribose-phosphate diphosphokinase (EC 2.7.6.1). Genes: prs_1 (VTH8203_02322, A0A240EL53)
  D-ribose 5-phosphate + ATP = 5-phospho-alpha-D-ribose 1-diphosphate + AMP + H(+) [RHEA:15609]

Sub-pathway: 5-phospho-alpha-D-ribose 1-diphosphate from D-ribose 5-phosphate (route II)
Step 3 of 3: ribose 1,5-bisphosphate phosphokinase (EC 2.7.4.23). Genes: phnN (VTH8203_03219, A0A240EM55)
  alpha-D-ribose 1,5-bisphosphate + ATP = 5-phospho-alpha-D-ribose 1-diphosphate + ADP [RHEA:20109]

Not placed at a step:
Member: phosphopentomutase (EC 5.4.2.7). Genes: deoB (VTH8203_00047, A0A240E8K7)
  2-deoxy-alpha-D-ribose 1-phosphate = 2-deoxy-D-ribose 5-phosphate [RHEA:27658]
  alpha-D-ribose 1-phosphate = D-ribose 5-phosphate [RHEA:18793]

Pathway: 5-phospho-alpha-D-ribose 1-diphosphate biosynthesis (metabolic intermediate biosynthesis) in Vibrio thalassae.
